Vesicle trafficking > exocytic trafficking > secretory vesicle trafficking > ECHIDNA-YIP trafficking complex > component YIP5
Avicennia marina, MapMan bin assignment (PLAZA 5.0)

Identifier: 22.5.3.2.3
Parent bin: Vesicle trafficking > exocytic trafficking > secretory vesicle trafficking > ECHIDNA-YIP trafficking complex

Genes assigned to this bin (1):
- MSTRG.22749
